L-leucine biosynthesis in Cryobacterium psychrotolerans

Class: Amino-acid biosynthesis. Proteins placed by automatic annotation (unreviewed entries).

Sub-pathway: L-leucine from 3-methyl-2-oxobutanoate
Step 1 of 4: 2-isopropylmalate synthase (EC 2.3.3.13). Genes: leuA (SAMN05216282_11923, A0A1G9G1Q6)
  3-methyl-2-oxobutanoate + acetyl-CoA + H2O = (2S)-2-isopropylmalate + CoA + H(+) [RHEA:21524]
Step 2 of 4: 3-isopropylmalate dehydratase (EC 4.2.1.33). Genes: leuD (SAMN05216282_11056, A0A1G9DVM0), leuC (SAMN05216282_11057, A0A1G9DVN5)
  (2R,3S)-3-isopropylmalate = (2S)-2-isopropylmalate [RHEA:32287]
Step 3 of 4: 3-isopropylmalate dehydrogenase (EC 1.1.1.85). Genes: leuB (SAMN05216282_11520, A0A1G9F8K4)
  (2R,3S)-3-isopropylmalate + NAD(+) = 4-methyl-2-oxopentanoate + CO2 + NADH [RHEA:32271]
Step 4 of 4: branched-chain-amino-acid transaminase (EC 2.6.1.42). Genes: SAMN05216282_11519 (A0A1G9F8H5)
  L-valine + 2-oxoglutarate = 3-methyl-2-oxobutanoate + L-glutamate [RHEA:24813]
  L-isoleucine + 2-oxoglutarate = (S)-3-methyl-2-oxopentanoate + L-glutamate [RHEA:24801]
  L-leucine + 2-oxoglutarate = 4-methyl-2-oxopentanoate + L-glutamate [RHEA:18321]
